Taurine and hypotaurine metabolism - Streptococcus chenjunshii
KEGG pathway schj00430
Organism: Streptococcus chenjunshii (Prokaryotes > Bacteria > Bacilli > Streptococcus)
The steps and any description are KEGG's general ones. This genome's genes are matched to them by orthology.
Only part of this genome's gene assignments is listed here.
Class: Metabolism > Metabolism of other amino acids

## Reactions
Acetyl-CoA <=> Acetyl phosphate. Acetyl-CoA + Orthophosphate <=> CoA + Acetyl phosphate (R00230, EC 2.3.1.8). Catalysed by phosphate acetyltransferase: pta (DDV21_005945).
L-Cysteate => Taurine. L-Cysteate <=> Taurine + CO2 (R01682, EC 4.1.1.15). Catalysed by glutamate decarboxylase: DDV21_009535.
L-Alanine <=> Pyruvate. L-Alanine + NAD+ + H2O <=> Pyruvate + Ammonia + NADH + H+ (R00396, EC 1.4.1.1). Catalysed by alanine dehydrogenase: ald (DDV21_004475).
3-Sulfino-L-alanine => Hypotaurine. 3-Sulfino-L-alanine <=> Hypotaurine + CO2 (R02466, EC 4.1.1.15). Catalysed by glutamate decarboxylase: DDV21_009535.

## Modules complete in this genome
Phosphate acetyltransferase-acetate kinase pathway, acetyl-CoA => acetate (M00579)
